Other types of O-glycan biosynthesis - Amycolatopsis sp. YIM 10
KEGG pathway amyy00514
Organism: Amycolatopsis sp. YIM 10 (Prokaryotes > Bacteria > Actinomycetota > Amycolatopsis)
Genes are placed on KEGG's reference pathway by orthology. The organism may not use every step.
Class: Metabolism > Glycan biosynthesis and metabolism

[Reactions]
  Dolichyl phosphate D-mannose + [Protein]-L-serine <=> Dolichyl phosphate + G13027 (R07620, EC 2.4.1.109). Catalysed by dolichyl-phosphate-mannose-protein mannosyltransferase: pmt (YIM_04605).
